L-proline degradation into L-glutamate in Cohnella xylanilytica

Class: Amino-acid degradation. Proteins placed by automatic annotation (unreviewed entries).

Sub-pathway: L-glutamate from L-proline
Step 1 of 2: proline dehydrogenase (EC 1.5.5.2). Genes: H7B90_11940 (A0A841TYF4)
  L-proline + a quinone = (S)-1-pyrroline-5-carboxylate + a quinol + H(+) [RHEA:23784]
